Purine nucleoside salvage in Epicoccum nigrum

Class: Purine metabolism. Proteins placed by automatic annotation (unreviewed entries).

Member: purine-nucleoside phosphorylase (EC 2.4.2.1). Genes: B5807_10370 (A0A1Y2LNT5)
  a purine D-ribonucleoside + phosphate = a purine nucleobase + alpha-D-ribose 1-phosphate [RHEA:19805]
